One subsystem of EMBL GEMs Kushneria aurantia DSM 21353, a genome-scale metabolic model of Kushneria aurantia DSM 21353: 32 reactions and 28 genes.
The model file names no subsystems; reactions are grouped by the subsystem or pathway that their identifiers have in BiGG, VMH, KEGG or MetaCyc, so a group may be only a fragment of its pathway.

reaction | equation | compartment | EC | gene rule | PMID
L-alanyl-gamma-glutamate epimerase | L-alanine-D-glutamate ⇌ L-alanine-L-glutamate | cytosol | 5.1.1.20 | WP_019952033.1 | -
L-alanyl-gamma-L-glutamate peptidase | L-alanine-L-glutamate + H2O → L-Alanine + L-Glutamate | cytosol | 3.4.13.18 | WP_019951131.1 | -
Murein D,D-endopeptidase (murein5px4p) (periplasm) | H2O + Two disacharide linked murein units, pentapeptide crosslinked tetrapeptide (A2pm->D-ala) (middle of chain) → Two linked disacharide pentapeptide and tetrapeptide murein units (uncrosslinked, middle of chain) | periplasm | - | WP_019951219.1 | -
Murein D,D-endopeptidase (murein4px4px4p) (periplasm) | H2O + Three disacharide linked murein units (tetrapeptide crosslinked tetrapeptide (A2pm->D-ala) & tetrapeptide corsslinked tetrapeptide (A2pm->D-ala)) (middle of chain) → Three disacharide linked murein units (tetrapeptide crosslinked tetrapeptide (A2pm->D-ala), one uncrosslinked tetrapaptide) (middle of chain) | periplasm | - | WP_019951219.1 | -
Murein lytic transglycosylase (murein4px4p4p) (periplasm) | Three disacharide linked murein units (tetrapeptide crosslinked tetrapeptide (A2pm->D-ala), one uncrosslinked tetrapaptide) (middle of chain) → N-Acetyl-D-glucosamine(anhydrous)N-Acetylmuramyl-tetrapeptide + Two disacharide linked murein units, tetrapeptide corsslinked tetrapeptide (A2pm->D-ala) (middle of chain) | periplasm | - | WP_019951572.1 or WP_019951684.1 or WP_019951687.1 or WP_019951751.1 or WP_083920931.1 | -
N-Acetyl-D-glucosamine(anhydrous)N-Acetylmuramyl-tetrapeptide amidase (periplasm) | N-Acetyl-D-glucosamine(anhydrous)N-Acetylmuramyl-tetrapeptide + H2O → L-alanine-D-glutamate-meso-2,6-diaminoheptanedioate-D-alanine + N-Acetyl-D-glucosamine(anhydrous)N-Acetylmuramic acid | periplasm | - | WP_019953114.1 | -
Tetrapeptide (LalaDgluMdapDala) transport via ABC system (periplasm) | ATP [cytosol] + H2O [cytosol] + L-alanine-D-glutamate-meso-2,6-diaminoheptanedioate-D-alanine [periplasm] → L-alanine-D-glutamate-meso-2,6-diaminoheptanedioate-D-alanine [cytosol] + ADP [cytosol] + H+ [cytosol] + Phosphate [cytosol] | several | - | (WP_019950704.1 and WP_019950707.1 and WP_019950708.1 and WP_019952405.1 and WP_019952406.1) or (WP_019950706.1 and WP_019950707.1 and WP_019950708.1 and WP_019952405.1 and WP_019952406.1) | -
Tetrapeptide L,D-carboxypeptidase | L-alanine-D-glutamate-meso-2,6-diaminoheptanedioate-D-alanine + H2O → L-alanine-D-glutamate-meso-2,6-diaminoheptanedioate + D-Alanine | cytosol | - | WP_019951981.1 | -
UDP-N-acetylmuramate:L-alanyl-gamma-D-glutamyl-meso-diaminopimelate ligase | L-alanine-D-glutamate-meso-2,6-diaminoheptanedioate + ATP + UDP-N-acetylmuramate → ADP + H+ + Phosphate + UDP-N-acetylmuramoyl-L-alanyl-D-gamma-glutamyl-meso-2,6-diaminopimelate | cytosol | - | WP_019953075.1 | -
UDP-N-acetylmuramate:L-alanyl-gamma-D-glutamyl-meso-diaminopimelate-D-alanine ligase | L-alanine-D-glutamate-meso-2,6-diaminoheptanedioate-D-alanine + ATP + UDP-N-acetylmuramate → ADP + H+ + Phosphate + UDP-N-acetylmuramoyl-L-alanyl-D-gamma-glutamyl-meso-2,6-diaminopimelate-D-alanine | cytosol | - | WP_019953075.1 | -
UDP-N-acetylmuramoyl-L-alanyl-D-gamma-glutamyl-meso-2,6-diaminopimelate-D-alanine L,D-carboxypeptidase | H2O + UDP-N-acetylmuramoyl-L-alanyl-D-gamma-glutamyl-meso-2,6-diaminopimelate-D-alanine → D-Alanine + UDP-N-acetylmuramoyl-L-alanyl-D-gamma-glutamyl-meso-2,6-diaminopimelate | cytosol | - | WP_019951981.1 | -
GlcNAc-anhMurNAc transport in via proton symport (periplasm) | N-Acetyl-D-glucosamine(anhydrous)N-Acetylmuramic acid [periplasm] + H+ [periplasm] → N-Acetyl-D-glucosamine(anhydrous)N-Acetylmuramic acid [cytosol] + H+ [cytosol] | several | - | WP_019951685.1 | -
N-Acetyl-D-glucosamine(anhydrous)N-Acetylmuramyl beta -1,4-N-acetylglucosaminidase | N-Acetyl-D-glucosamine(anhydrous)N-Acetylmuramic acid + H2O → N-Acetyl-D-glucosamine + 1,6-anhydrous-N-Acetylmuramate | cytosol | - | WP_019951600.1 | -
N-acetylglucosamine kinase | N-Acetyl-D-glucosamine + ATP → N-Acetyl-D-glucosamine 6-phosphate + ADP + H+ | cytosol | 2.7.1.59 | - | -
1,6-anhydrous-N-Acetylmuramate kinase | 1,6-anhydrous-N-Acetylmuramate + ATP + H2O → N-acetylmuramate 6-phosphate + ADP + H+ | cytosol | - | WP_019952582.1 | -
GlcNAc-anhMurNAc tetrapeptide transport in via proton symport (periplasm) | N-Acetyl-D-glucosamine(anhydrous)N-Acetylmuramyl-tetrapeptide [periplasm] + H+ [periplasm] → N-Acetyl-D-glucosamine(anhydrous)N-Acetylmuramyl-tetrapeptide [cytosol] + H+ [cytosol] | several | - | WP_019951685.1 | -
N-Acetyl-D-glucosamine(anhydrous)N-Acetylmuramyl-tetrapeptide amidase | N-Acetyl-D-glucosamine(anhydrous)N-Acetylmuramyl-tetrapeptide + H2O → L-alanine-D-glutamate-meso-2,6-diaminoheptanedioate-D-alanine + N-Acetyl-D-glucosamine(anhydrous)N-Acetylmuramic acid | cytosol | - | WP_019951723.1 | -
N-Acetyl-D-glucosamine(anhydrous)N-Acetylmuramyl-tetrapeptide L,D-carboxypeptidase | N-Acetyl-D-glucosamine(anhydrous)N-Acetylmuramyl-tetrapeptide + H2O → D-Alanine + N-Acetyl-D-glucosamine(anhydrous)N-Acetylmuramyl-tripeptide | cytosol | - | WP_019951981.1 | -
N-Acetyl-D-glucosamine(anhydrous)N-Acetylmuramyl-tripeptide amidase | N-Acetyl-D-glucosamine(anhydrous)N-Acetylmuramyl-tripeptide + H2O → L-alanine-D-glutamate-meso-2,6-diaminoheptanedioate + N-Acetyl-D-glucosamine(anhydrous)N-Acetylmuramic acid | cytosol | - | WP_019951723.1 | -
N-Acetyl-D-glucosamine(anhydrous)N-Acetylmuramyl-tripeptide beta -1,4-N-acetylglucosaminidase | N-Acetyl-D-glucosamine(anhydrous)N-Acetylmuramyl-tripeptide + H2O → N-Acetyl-D-glucosamine + 1,6-anhydrous-N-Acetylmuramyl-tripeptide | cytosol | - | WP_019951600.1 | -
Anhydrous-N-Acetylmuramyl-tripeptide amidase | 1,6-anhydrous-N-Acetylmuramyl-tripeptide + H2O → L-alanine-D-glutamate-meso-2,6-diaminoheptanedioate + 1,6-anhydrous-N-Acetylmuramate | cytosol | - | WP_019951723.1 | -
N-Acetyl-D-glucosamine(anhydrous)N-Acetylmuramyl-tetrapeptide beta -1,4-N-acetylglucosaminidase | N-Acetyl-D-glucosamine(anhydrous)N-Acetylmuramyl-tetrapeptide + H2O → N-Acetyl-D-glucosamine + 1,6-anhydrous-N-Acetylmuramyl-tetrapeptide | cytosol | - | WP_019951600.1 | -
Anhydrous-N-Acetylmuramyl-tetrapeptide amidase | 1,6-anhydrous-N-Acetylmuramyl-tetrapeptide + H2O → L-alanine-D-glutamate-meso-2,6-diaminoheptanedioate-D-alanine + 1,6-anhydrous-N-Acetylmuramate | cytosol | - | WP_019951723.1 | -
Anhydrous-N-Acetylmuramyl-tetrapeptide L,D-carboxypeptidase | 1,6-anhydrous-N-Acetylmuramyl-tetrapeptide + H2O → D-Alanine + 1,6-anhydrous-N-Acetylmuramyl-tripeptide | cytosol | - | WP_019951981.1 | -
Murein D,D-endopeptidase (murein4px4p) (periplasm) | H2O + Two disacharide linked murein units, tetrapeptide corsslinked tetrapeptide (A2pm->D-ala) (middle of chain) → Two linked disacharide tetrapeptide murein units (uncrosslinked, middle of chain) | periplasm | - | WP_019951219.1 | -
Murein lytic transglycosylase (murein4p4p) (periplasm) | Two linked disacharide tetrapeptide murein units (uncrosslinked, middle of chain) → 2 N-Acetyl-D-glucosamine(anhydrous)N-Acetylmuramyl-tetrapeptide | periplasm | - | WP_019951572.1 or WP_019951684.1 or WP_019951687.1 or WP_019951751.1 or WP_083920931.1 | -
Murein L,D-endopeptidase (murein5px3p) (periplasm) | H2O + Two disacharide linked murein units, pentapeptide corsslinked tripeptide (A2pm->A2pm) (middle of chain) → Two linked disacharide pentapeptide and tripeptide murein units (uncrosslinked, middle of chain) | periplasm | - | WP_019950408.1 or WP_019950502.1 or WP_019950805.1 or WP_019951633.1 or WP_019951733.1 or WP_083920818.1 | -
Murein lytic transglycosylase (murein4p3p) (periplasm) | Two linked disacharide tetrapeptide and tripeptide murein units (uncrosslinked, middle of chain) → N-Acetyl-D-glucosamine(anhydrous)N-Acetylmuramyl-tripeptide + N-Acetyl-D-glucosamine(anhydrous)N-Acetylmuramyl-tetrapeptide | periplasm | - | WP_019951572.1 or WP_019951684.1 or WP_019951687.1 or WP_019951751.1 or WP_083920931.1 | -
N-Acetyl-D-glucosamine(anhydrous)N-Acetylmuramyl-tripeptide amidase (periplasm) | N-Acetyl-D-glucosamine(anhydrous)N-Acetylmuramyl-tripeptide + H2O → L-alanine-D-glutamate-meso-2,6-diaminoheptanedioate + N-Acetyl-D-glucosamine(anhydrous)N-Acetylmuramic acid | periplasm | - | WP_019953114.1 | -
Tripeptide (LalaDgluMdap) transport via ABC system (periplasm) | ATP [cytosol] + H2O [cytosol] + L-alanine-D-glutamate-meso-2,6-diaminoheptanedioate [periplasm] → L-alanine-D-glutamate-meso-2,6-diaminoheptanedioate [cytosol] + ADP [cytosol] + H+ [cytosol] + Phosphate [cytosol] | several | - | WP_019950702.1 and WP_019950707.1 and WP_019950708.1 and WP_019952405.1 and WP_019952406.1 | -
GlcNAc-anhMurNAc tripeptide transport in via proton symport (periplasm) | N-Acetyl-D-glucosamine(anhydrous)N-Acetylmuramyl-tripeptide [periplasm] + H+ [periplasm] → N-Acetyl-D-glucosamine(anhydrous)N-Acetylmuramyl-tripeptide [cytosol] + H+ [cytosol] | several | - | WP_019951685.1 | -
Murein lytic transglycosylase (murein3p3p) (periplasm) | Two linked disacharide tripeptide murein units (uncrosslinked, middle of chain) → 2 N-Acetyl-D-glucosamine(anhydrous)N-Acetylmuramyl-tripeptide | periplasm | - | WP_019951572.1 or WP_019951684.1 or WP_019951687.1 or WP_019951751.1 or WP_083920931.1 | -

Subsystem: Murein Recycling